Fructose and mannose metabolism - Streptomonospora nanhaiensis
KEGG pathway snah00051
Organism: Streptomonospora nanhaiensis (Prokaryotes > Bacteria > Actinomycetota > Streptomonospora)
Derived from the reference map by orthology, which does not show that the pathway is active here.
Class: Metabolism > Carbohydrate metabolism

GDP-Man biosynthesis, Fru-6P => GDP-Man (module M01000, complete in this genome):
1. D-Fructose 6-phosphate <=> D-Mannose 6-phosphate. D-Mannose 6-phosphate <=> D-Fructose 6-phosphate (R00772, EC 5.3.1.8). Catalysed by mannose-6-phosphate isomerase: manA (OUQ99_07665).
2. D-Mannose 6-phosphate <=> D-Mannose 1-phosphate (R01818, EC 5.4.2.8). Catalysed by phosphomannomutase: OUQ99_05280, OUQ99_08040; mannose-1-phosphate guanylyltransferase / phosphomannomutase: OUQ99_20210.
3. D-Mannose 1-phosphate => GDP-mannose. GTP + D-Mannose 1-phosphate <=> Diphosphate + GDP-mannose (R00885, EC 2.7.7.13). Catalysed by mannose-1-phosphate guanylyltransferase / phosphomannomutase: OUQ99_20210.

Further reactions:
* D-Fructose => D-Fructose 6-phosphate. ATP + D-Fructose <=> ADP + D-Fructose 6-phosphate (R00760, EC 2.7.1.4). Catalysed by fructokinase: OUQ99_30115.
* D-Fructose 6-phosphate => D-Fructose 1,6-bisphosphate. ATP + D-Fructose 6-phosphate <=> ADP + D-Fructose 1,6-bisphosphate (R00756, EC 2.7.1.11). Catalysed by ATP-dependent phosphofructokinase / diphosphate-dependent phosphofructokinase: OUQ99_08595.
* D-Fructose 1,6-bisphosphate => D-Fructose 6-phosphate. D-Fructose 1,6-bisphosphate + H2O <=> D-Fructose 6-phosphate + Orthophosphate (R00762, EC 3.1.3.11). Catalysed by fructose-1,6-bisphosphatase II: glpX (OUQ99_26740).
* D-Fructose 6-phosphate <=> D-Fructose 1,6-bisphosphate. Diphosphate + D-Fructose 6-phosphate <=> Orthophosphate + D-Fructose 1,6-bisphosphate (R00764, EC 2.7.1.90). Catalysed by ATP-dependent phosphofructokinase / diphosphate-dependent phosphofructokinase: OUQ99_08595.
* D-Fructose 1,6-bisphosphate <=> D-Glyceraldehyde 3-phosphate. D-Fructose 1,6-bisphosphate <=> Glycerone phosphate + D-Glyceraldehyde 3-phosphate (R01068, EC 4.1.2.13). Catalysed by fructose-bisphosphate aldolase, class II: fbaA (OUQ99_30285).
* D-Glyceraldehyde 3-phosphate <=> Glycerone phosphate (R01015, EC 5.3.1.1). Catalysed by triosephosphate isomerase (TIM): tpiA (OUQ99_09130).
* D-Fructose 1-phosphate <=> Glycerone phosphate + D-Glyceraldehyde (R02568, EC 4.1.2.13). Catalysed by fructose-bisphosphate aldolase, class II: fbaA.
* D-Fructose 1-phosphate => D-Fructose 1,6-bisphosphate. ATP + D-Fructose 1-phosphate <=> ADP + D-Fructose 1,6-bisphosphate (R13203, EC 2.7.1.56). Catalysed by 1-phosphofructokinase: pfkB (OUQ99_03060).
* 1,4-beta-D-Mannan => D-Mannose. 1,4-beta-D-Mannan + (n-1) H2O <=> n D-Mannose (R01332, EC 3.2.1.78). Catalysed by mannan endo-1,4-beta-mannosidase: OUQ99_16310.
* L-Rhamnose <=> L-Rhamnulose (R02437, EC 5.3.1.14). Catalysed by L-rhamnose isomerase / sugar isomerase: rhaI (OUQ99_13765).
* L-Rhamnulose => L-Rhamnulose 1-phosphate. ATP + L-Rhamnulose <=> ADP + L-Rhamnulose 1-phosphate (R03014, EC 2.7.1.5). Catalysed by rhamnulokinase: OUQ99_13775.
* D-Sorbitol <=> D-Fructose. D-Sorbitol + NAD+ <=> D-Fructose + NADH + H+ (R00875, EC 1.1.1.14). Catalysed by L-iditol 2-dehydrogenase: OUQ99_03085.
* alpha-D-Glucose <=> D-Fructose (R00878, EC 5.3.1.5). Catalysed by xylose isomerase: xylA (OUQ99_02120).
* D-Sorbitol => alpha-D-Glucose. D-Sorbitol + Oxygen <=> alpha-D-Glucose + Hydrogen peroxide (R11620, EC 1.1.3.41). Catalysed by alditol oxidase: OUQ99_13310.
* L-Fuculose 1-phosphate => (S)-Lactaldehyde + Glycerone phosphate. L-Fuculose 1-phosphate <=> Glycerone phosphate + (S)-Lactaldehyde (R02262, EC 4.1.2.17). Catalysed by L-fuculose-phosphate aldolase: OUQ99_01385.
* D-Allose 6-phosphate <=> D-Allulose 6-phosphate (R09030, EC 5.3.1.6). Catalysed by ribose 5-phosphate isomerase B: OUQ99_06795, OUQ99_21635.
* L-Fucose => L-Fucono-1,5-lactone. L-Fucose + NAD+ <=> L-Fucono-1,5-lactone + NADH + H+ (R08926, EC 1.1.1.122). Catalysed by D-threo-aldose 1-dehydrogenase: OUQ99_22020.
* D-Mannitol 1-phosphate <=> Mannitol. D-Mannitol 1-phosphate + H2O <=> Mannitol + Orthophosphate (R02167, EC 3.1.3.22). Catalysed by mannitol-1-/sugar-/sorbitol-6-phosphatase: OUQ99_06275.
* Mannitol => D-Mannitol 1-phosphate. Protein N(pi)-phospho-L-histidine + Mannitol <=> Protein histidine + D-Mannitol 1-phosphate (R02704, EC 2.7.1.197). Catalysed by mannitol PTS system EIICBA or EIICB component: OUQ99_03070.

Modules complete in this genome:
* GDP-Man biosynthesis, Fru-6P => GDP-Man (M01000)
